NAD(+) biosynthesis in Algoriphagus halophilus

Class: Cofactor biosynthesis. Proteins placed by automatic annotation (unreviewed entries).

Sub-pathway: nicotinate D-ribonucleotide from nicotinate
Step 1 of 1: nicotinate phosphoribosyltransferase (EC 6.3.4.21). Genes: SAMN05444394_1753 (A0A1N6E662)
  5-phospho-alpha-D-ribose 1-diphosphate + nicotinate + ATP + H2O = nicotinate beta-D-ribonucleotide + ADP + phosphate + diphosphate [RHEA:36163]

Sub-pathway: quinolinate from L-kynurenine
Step 1 of 3: kynurenine 3-monooxygenase (EC 1.14.13.9). Genes: kmo (SAMN05444394_2737, A0A1N6FU94)
  L-kynurenine + NADPH + O2 + H(+) = 3-hydroxy-L-kynurenine + NADP(+) + H2O [RHEA:20545]
Step 2 of 3: kynureninase (EC 3.7.1.3). Genes: kynU (SAMN05444394_2738, A0A1N6FUN5)
  3-hydroxy-L-kynurenine + H2O = 3-hydroxyanthranilate + L-alanine + H(+) [RHEA:25143]
  L-kynurenine + H2O = anthranilate + L-alanine + H(+) [RHEA:16813]
Step 3 of 3: 3-hydroxyanthranilate 3,4-dioxygenase (EC 1.13.11.6). Genes: nbaC (SAMN05444394_2739, A0A1N6FUQ2)
  3-hydroxyanthranilate + O2 = (2Z,4Z)-2-amino-3-carboxymuconate 6-semialdehyde [RHEA:17953]

Sub-pathway: nicotinate D-ribonucleotide from quinolinate
Step 1 of 1: nicotinate-nucleotide diphosphorylase (carboxylating) (EC 2.4.2.19). Genes: SAMN05444394_3236 (A0A1N6GGP9)
  nicotinate beta-D-ribonucleotide + CO2 + diphosphate = quinolinate + 5-phospho-alpha-D-ribose 1-diphosphate + 2 H(+) [RHEA:12733]

Sub-pathway: deamido-NAD(+) from nicotinate D-ribonucleotide
Step 1 of 1: nicotinate-nucleotide adenylyltransferase (EC 2.7.7.18). Genes: nadD (SAMN05444394_4079, A0A1N6HWK0)
  nicotinate beta-D-ribonucleotide + ATP + H(+) = deamido-NAD(+) + diphosphate [RHEA:22860]

Sub-pathway: NAD(+) from deamido-NAD(+) (L-Gln route)
Step 1 of 1: NAD(+) synthase (glutamine-hydrolyzing) (EC 6.3.5.1). Genes: nadE (SAMN05444394_0797, A0A1N6DER9)
  deamido-NAD(+) + L-glutamine + ATP + H2O = L-glutamate + AMP + diphosphate + NAD(+) + H(+) [RHEA:24384]
